Organism: Beta vulgaris
Source: PlantRegMap
Method: promoter scan with the factor's binding motif, no further support

Genes with the motif in their promoter (1240):
Bv1_014030_kxey, Bv6_148051z2169, Bv1_019210_hamc, Bv8_191910_foxq, Bv6_139690_ahhg, Bv8_199100_krhj, Bv4_089130_owrs, Bv6_127480_such, Bv4_087500_rfpx, Bv2_026280_imws, Bv_002650_kgiw, Bv_004271z138, Bv7_171540_trqg, Bv4_093600_hgzp, Bv5_102670_fqex, Bv2_045930_wxwy, Bv_010910_scan, Bv9_219240_qphu, Bv7_175170_hkgj, Bv9_205051z3046, Bv1_016400_jjoj, Bv9_207251z3099, Bv5_123210_exiw, Bv1_011110_prwz, Bv_040900_ftks,
Bv1_004670_ixja, Bv9_210170_duds, Bv_025791z2392, Bv3_057560_xrsu, Bv6_140070_npqe, Bv6_146450_etpg, Bv7_164481z2418, Bv8_200571z2958, Bv6_150261z2183, Bv_004611z152, Bv_009251z279, Bv6_151130_jrcw, Bv3_051790_khua, Bv5_123020_txko, Bv7_172250_gikr, Bv8_199271z2945, Bv_040781z7574, Bv9_221700_iudh, Bv_003960_xsms, Bv5_110520_oqpi, Bv4_081640_nrei, Bv1_023200_jmkt, Bv9_207051z3088, Bv8_201010_msxo, Bv8_188421z2835,
Bv4_091660_khkp, Bv1_009290_cnou, Bv1_005460_naex, Bv7_159660_tunk, Bv8_200750_cpfn, Bv_022641z1769, Bv4_085481z1057, Bv6_144110_stsq, Bv8_200701z2964, Bv_013151z406, Bv_016970_ccqs, Bv3_070480_azuo, Bv3_057680_fmhw, Bv2_034050_gqeo, Bv6_140921z1911, Bv4_070870_fzrx, Bv7_158010_kchi, Bv1_015230_mzro, Bv8_183110_xwyw, Bv5_107011z1383, Bv7_161291z2316, Bv_040201z7268, Bv_005490_qmph, Bv6_155681z2225, Bv4_082280_jwgm,
Bv5_105631z1363, Bv8_188031z2816, Bv4_096030_jjfa, Bv2_038301z486, Bv4_082880_sgqj, Bv5_123430_wpmk, Bv_028031z2886, Bv1_002890_zepi, Bv5_125060_phxm, Bv7_180711z2699, Bv1_012610_zpzk, Bv7_163311z2362, Bv6_143750_xzmi, Bv7_158980_yopt, Bv3_056740_sqkd, Bv4_083300_kmxo, Bv7_180491z2689, Bv5_126071z1753, Bv_007201z222, Bv9_211170_yzax, Bv_005621z170, Bv8_201810_qdzz, Bv2_039701z530, Bv8_189410_thow, Bv4_078370_ecrc,
Bv4_096341z1274, Bv_015220_hzer, Bv5_101640_thfj, Bv7_180600_jhen, Bv2_032020_juxo, Bv9_218270_ssox, Bv8_199200_uhmq, Bv8_183390_mask, Bv4_086610_cugw, Bv_013771z431, Bv1_016970_hyqs, Bv_041351z7884, Bv2_028280_dphw, Bv8_183480_emcq, Bv_002431z76, Bv3_059840_noxq, Bv9_210571z3242, Bv7_177170_nacy, Bv1_020310_knkr, Bv8_193180_ojzz, Bv1_006320_egdw, Bv6_147331z2152, Bv7_178120_qhro, Bv5_099960_diju, Bv7_162420_idze,
Bv9_207020_anwi, Bv8_195400_mhad, Bv1_020470_exxy, Bv8_183510_sjzp, Bv7_164481z2417, Bv9_219690_wzxc, Bv8_188441z2837, Bv6_143960_yapp, Bv_031151z3740, Bv1_015600_ipmh, Bv6_155170_umck, Bv4_097640_szor, Bv7_161740_moqd, Bv4_096620_mhnx, Bv3_059310_hwrn, Bv_009531z293, Bv6_142371z1967, Bv6_129120_yziy, Bv7_163971z2393, Bv5_111231z1516, Bv1_007030_ymaw, Bv6_139840_xioi, Bv8_189691z2881, Bv4_075970_fyhy, Bv7_171400_fise,
Bv3_050780_usim, Bv1_021420_nhrm, Bv1_004710_wkku, Bv2_043210_nsir, Bv7_159570_afnu, Bv5_113980_gfkr, Bv_000851z20, Bv8_199140_zrhd, Bv4_087440_twas, Bv_041151z7802, Bv1_014301z207, Bv1_004620_mqna, Bv_009610_gxwx, Bv_035861z5301, Bv1_021970_yuak, Bv4_096630_jrcp, Bv4_088580_aure, Bv_037021z5755, Bv_000471z5, Bv4_071710_xxkn, Bv6_145040_dpyy, Bv6_156381z2254, Bv_039321z6805, Bv6_142171z1956, Bv5_126210_qiqh,
Bv3_060830_mrqd, Bv6_135630_yapw, Bv3_055541z705, Bv9_219230_nsuf, Bv8_199361z2947, Bv6_144881z2075, Bv4_071620_xfki, Bv8_200600_tnwo, Bv_001901z56, Bv7_161730_eadn, Bv_028101z2914, Bv1_001250_azqs, Bv6_147460_qofw, Bv9_221440_hrwx, Bv1_013940_wtwf, Bv1_016190_kcgk, Bv3_051600_tudn, Bv6_132510_jhom, Bv4_081840_hkch, Bv3_069200_krkm, Bv2_047721z674, Bv6_145391z2097, Bv_012290_zyhf, Bv8_201181z2988, Bv6_150390_satn,
Bv5_104780_kudm, Bv3_069330_mogj, Bv4_073070_mtfw, Bv7_170580_aiyc, Bv1_007830_juuw, Bv2_046311z627, Bv8_185350_coot, Bv5_124031z1688, Bv7_163340_wgfg, Bv_042951z9131, Bv4_071010_giqt, Bv_015370_fccs, Bv6_137360_oxse, Bv6_155551z2214, Bv7_166130_dxyz, Bv_029661z3315, Bv9_211010_cmxy, Bv7_167140_uxow, Bv1_014370_ynwg, Bv_018021z876, Bv5_116210_auzg, Bv5_109670_myey, Bv_042741z8945, Bv2_032741z366, Bv9_225211z3353,
Bv4_094010_wixk, Bv_037211z5862, Bv4_072140_wcty, Bv3_070041z910, Bv8_194131z2933, Bv2_043450_fhqp, Bv2_046981z650, Bv8_194720_ktpf, Bv5_119160_hief, Bv_010901z340, Bv6_155591z2215, Bv1_006830_unuu, Bv2_024220_qian, Bv4_092500_jmix, Bv7_163130_oqmj, Bv6_153940_pmpo, Bv4_094990_onti, Bv_034381z4765, Bv4_093850_tari, Bv_007441z228, Bv1_014281z203, Bv_002301z70, Bv3_070780_odiu, Bv7_172590_rgyi, Bv4_094891z1227,
Bv2_038071z468, Bv7_166100_gmtn, Bv8_188560_unzu, Bv1_002960_mets, Bv8_201681z2995, Bv5_126401z1772, Bv_000320_ddpx, Bv7_169290_jndd, Bv4_091520_ohgj, Bv1_006470_ucuy, Bv1_006880_pfpg, Bv5_118410_dzkm, Bv8_201240_kgsx, Bv9_207131z3092, Bv1_021841z297, Bv8_192680_khdk, Bv2_037671z452, Bv2_028660_twpr, Bv2_025171z330, Bv_016431z601, Bv_042981z9163, Bv1_008460_yutp, Bv3_058960_zutk, Bv5_107011z1384, Bv9_206520_irex,
Bv3_060240_fccz, Bv3_048610_jnca, Bv5_124740_pxph, Bv_024791z2184, Bv7_165411z2466, Bv5_105050_uktw, Bv8_199370_ouqu, Bv_033451z4457, Bv6_150391z2185, Bv2_047571z668, Bv_001390_uopx, Bv1_013720_ckar, Bv5_105420_jeic, Bv8_200680_gmst, Bv2_033630_guao, Bv_012410_scnx, Bv_041051z7704, Bv4_084050_noco, Bv1_021011z271, Bv_031071z3713, Bv8_187980_dmti, Bv_040491z7418, Bv1_023110_zkrg, Bv_011971z369, Bv2_028300_mzkn,
Bv9_205650_wqwm, Bv8_188130_uqyq, Bv_019561z1212, Bv9_205230_uggx, Bv7_171181z2593, Bv3_069080_ejow, Bv5_114790_szwm, Bv6_148340_qwiy, Bv8_188041z2817, Bv6_136550_qasa, Bv7_172060_jids, Bv8_201961z3004, Bv_008830_aytx, Bv_042511z8755, Bv_001280_cqrj, Bv_032821z4229, Bv4_076780_nxng, Bv4_092230_icfu, Bv2_028880_mpsx, Bv9_224351z3340, Bv7_157380_iwpd, Bv9_210291z3228, Bv9_225720_ixny, Bv3_053500_xwyt, Bv9_211870_djwk,
Bv_029451z3266, Bv6_154960_dcss, Bv4_080600_ozgy, Bv7_169520_osqk, Bv2_033500_xhhk, Bv7_163780_dism, Bv7_168261z2567, Bv5_100460_xyto, Bv4_082270_xkxh, Bv6_142620_qrgc, Bv2_046320_tmaz, Bv7_165780_dcxg, Bv_033251z4399, Bv1_006750_ogru, Bv2_040330_ners, Bv5_118640_saoi, Bv4_078160_pmmn, Bv3_061330_njit, Bv7_165851z2483, Bv7_164130_cqoc, Bv6_148600_uduk, Bv7_163561z2377, Bv4_080630_syna, Bv1_015060_myud, Bv_042071z8376,
Bv5_121810_corx, Bv6_148820_tgcr, Bv7_159800_ctzr, Bv2_030700_xzwk, Bv5_123980_rswg, Bv_001531z42, Bv4_075250_sajf, Bv1_022650_hzrx, Bv6_143100_teiq, Bv5_118430_oihw, Bv6_152420_tret, Bv5_125380_ctxq, Bv_010611z320, Bv9_222100_zpun, Bv2_031810_ypjz, Bv5_112280_oqpd, Bv6_145891z2117, Bv_010670_psas, Bv5_111731z1543, Bv_020250_uepx, Bv2_041900_fyms, Bv_006010_ajds, Bv2_036220_sfxm, Bv_019341z1142, Bv3_060710_pkjc,
Bv4_085941z1067, Bv_039961z7139, Bv9_207770_iwws, Bv9_215720_dyqz, Bv_041641z8055, Bv5_117560_spai, Bv6_134430_hacx, Bv_007391z224, Bv5_099440_jkxt, Bv5_106130_mjyo, Bv_030861z3650, Bv_000130_xgwe, Bv_017550_wgpy, Bv_009490_hueo, Bv3_049500_swjs, Bv4_087551z1119, Bv9_218220_kaca, Bv6_142570_jxeg, Bv6_136330_qazq, Bv2_044510_uuyn, Bv5_119020_xids, Bv_038171z6305, Bv9_220620_iazt, Bv8_187561z2780, Bv2_026250_siui,
Bv6_130930_qpih, Bv_015631z539, Bv6_151280_hdke, Bv_042881z9043, Bv2_042950_qcqd, Bv1_017870_fcaj, Bv9_222430_awqa, Bv_003240_ttcu, Bv9_209391z3196, Bv7_175980_jhhz, Bv6_144581z2068, Bv2_030001z344, Bv5_126231z1763, Bv7_180491z2690, Bv8_201970_ffae, Bv1_016780_fzxi, Bv4_079290_khdf, Bv_000851z21, Bv_026601z2582, Bv4_072380_wqjo, Bv_006240_wiim, Bv_008190_wutd, Bv7_159621z2287, Bv4_093041z1173, Bv7_175720_xxez,
Bv9_221070_tswg, Bv2_024600_xijq, Bv4_088380_qpyy, Bv4_093090_hrge, Bv6_133120_pfnc, Bv5_121510_iogq, Bv5_105180_tkwq, Bv7_173600_owzw, Bv5_111111z1512, Bv9_217110_shqa, Bv4_096940_ykox, Bv6_155180_ytax, Bv9_209991z3214, Bv3_069230_gakn, Bv3_050070_qrzy, Bv_001871z53, Bv3_065470_yjpa, Bv5_120440_dtcx, Bv_017291z746, Bv3_062600_fpmx, Bv3_053410_kaho, Bv_032861z4259, Bv6_149530_gmai, Bv2_039430_iwtn, Bv1_018950_skch,
Bv6_134450_znsy, Bv7_164021z2399, Bv_033151z4337, Bv6_135330_ctua, Bv_042091z8406, Bv6_139070_etou, Bv8_187770_ecoi, Bv1_008410_ciik, Bv5_110521z1488, Bv8_201011z2974, Bv7_178230_nuqp, Bv8_200010_xsew, Bv6_128740_ugqr, Bv6_127600_uqmh, Bv1_000560_nkif, Bv_014021z450, Bv1_023000_smrx, Bv_002850_jxgu, Bv6_141240_phuy, Bv8_186600_imhy, Bv3_060280_umsq, Bv5_126971z1789, Bv2_030270_owse, Bv_039110_ezow, Bv3_051781z683,
Bv_012421z380, Bv5_115890_adan, Bv2_037421z435, Bv9_205360_tfyf, Bv2_031160_fxkg, Bv1_016290_rerz, Bv7_174800_ekzq, Bv8_191100_wnft, Bv_042281z8571, Bv2_039661z529, Bv_005810_knjd, Bv2_035890_ooug, Bv_001250_pikf, Bv1_010730_neta, Bv8_196430_kwiu, Bv3_063190_kxog, Bv4_083400_jkji, Bv8_201410_jsgg, Bv9_205121z3048, Bv7_164741z2437, Bv7_176150_dhtu, Bv6_141200_eyza, Bv6_140271z1894, Bv3_054470_nyfq, Bv4_084640_hwfw,
Bv3_068960_igjr, Bv4_077580_ghfm, Bv6_155751z2229, Bv9_212510_nzxz, Bv2_037321z432, Bv1_018210_djqs, Bv1_021750_dpmd, Bv5_122390_kycj, Bv6_143140_qkzn, Bv9_207950_ixem, Bv7_167091z2538, Bv4_092410_akat, Bv_032061z3968, Bv_015691z542, Bv_014400_ktyz, Bv4_075690_qxzm, Bv2_046630_iwfu, Bv9_204710_xrdc, Bv7_177770_ajme, Bv4_095020_icak, Bv5_126720_ctnw, Bv9_207030_msea, Bv1_013271z158, Bv_000441z1, Bv3_060380_koim,
Bv4_076850_zwxq, Bv_024861z2202, Bv_027541z2795, Bv2_037491z444, Bv_037021z5773, Bv7_163911z2387, Bv1_008620_mukt, Bv2_029350_nihk, Bv7_173050_wmza, Bv7_173700_gthp, Bv_007421z225, Bv4_088050_onng, Bv_038311z6385, Bv1_013801z178, Bv6_155771z2230, Bv2_033100_capf, Bv_013840_ryiq, Bv7_167400_gtyj, Bv1_021430_wsdy, Bv_008060_ujgo, Bv2_046570_sjfj, Bv7_165500_sxty, Bv_014201z458, Bv5_102960_daor, Bv_031301z3773,
Bv5_116480_apqn, Bv9_207071z3089, Bv3_049110_qgnh, Bv2_038001z464, Bv_000851z18, Bv5_104670_kkzq, Bv4_082020_ugsa, Bv6_144290_iasd, Bv_009791z297, Bv2_039851z540, Bv8_201110_mqon, Bv5_100910_diai, Bv5_112580_jsaz, Bv8_189440_fsfj, Bv9_210610_uhgo, Bv3_065280_skre, Bv6_154060_rzns, Bv1_012991z139, Bv7_162820_miwj, Bv7_157531z2277, Bv6_154270_caup, Bv7_166141z2501, Bv5_106681z1374, Bv1_012770_fkkt, Bv7_169710_iasw,
Bv7_162261z2339, Bv9_204220_gdtf, Bv5_124400_fpqe, Bv_035721z5222, Bv2_044630_stwk, Bv5_115330_ureq, Bv8_190590_hnzn, Bv8_183440_worc, Bv4_080430_kpwm, Bv4_073630_adyh, Bv6_134970_tqkf, Bv_038110_dxri, Bv2_024050_zrcq, Bv7_175990_omap, Bv8_189000_week, Bv9_219370_wehp, Bv8_187581z2782, Bv8_199170_kush, Bv_016661z642, Bv_002471z80, Bv6_144660_jrhk, Bv2_036470_uude, Bv8_189951z2893, Bv_016441z606, Bv3_066110_niai,
Bv1_021991z299, Bv5_107191z1388, Bv7_162100_nmor, Bv9_204550_yzfs, Bv_035821z5286, Bv3_050930_chza, Bv4_094121z1196, Bv_008130_mdqd, Bv_006891z213, Bv7_175300_adfq, Bv4_095360_rfxs, Bv3_054380_zdce, Bv3_056470_akqt, Bv_010711z325, Bv6_140410_onjz, Bv4_087850_txyd, Bv6_139680_yqyd, Bv1_014351z211, Bv_000841z17, Bv9_209421z3198, Bv9_214860_sown, Bv8_185300_wndh, Bv5_102730_momm, Bv3_051050_qrsy, Bv_040781z7586,
Bv7_180610_eagc, Bv7_170180_fidn, Bv_009021z274, Bv_040521z7452, Bv8_187130_dscz, Bv1_023180_cadj, Bv2_039710_xjan, Bv9_206730_ymro, Bv4_090251z1137, Bv5_120350_unnm, Bv5_125960_gfmq, Bv7_167080_zuwg, Bv5_116810_xrxs, Bv1_012140_dzho, Bv4_075360_ppwz, Bv2_036910_pgri, Bv9_223330_ddqk, Bv2_026140_dutm, Bv8_188770_fhez, Bv9_210521z3241, Bv8_186940_pyco, Bv2_042100_aseq, Bv7_163031z2356, Bv7_174990_ymmx, Bv8_184020_pfso,
Bv8_191610_dhfg, Bv7_157980_ceot, Bv5_105220_qoay, Bv1_010190_epjo, Bv3_061690_zenz, Bv_025211z2277, Bv_023180_tryh, Bv_025111z2262, Bv6_143901z2030, Bv5_112761z1589, Bv9_203340_spea, Bv9_206751z3074, Bv7_172720_kyyx, Bv7_168820_kkpi, Bv1_016081z231, Bv_042371z8625, Bv4_094870_jujt, Bv_022011z1632, Bv5_105240_scsk, Bv9_215620_jzqd, Bv5_098200_ypaw, Bv6_134580_hshe, Bv8_186730_iihw, Bv3_059810_eges, Bv8_184420_zwti,
Bv9_225500_xmmp, Bv7_163131z2357, Bv3_070431z925, Bv1_005000_xqfu, Bv_000980_ejkk, Bv3_052160_gjen, Bv4_094380_qpmc, Bv1_019590_agzp, Bv9_206360_oyao, Bv8_181780_zdcc, Bv7_165621z2474, Bv9_219140_wzcw, Bv9_204130_odxp, Bv1_013831z182, Bv_028361z2973, Bv4_086351z1078, Bv8_186610_hfuo, Bv_036271z5481, Bv5_120380_nuta, Bv1_017350_fyca, Bv5_118320_zcmy, Bv_036241z5460, Bv7_163871z2385, Bv1_017710_ztyx, Bv9_210810_mcrk,
Bv_010830_jrft, Bv6_143251z2005, Bv5_110550_nddo, Bv3_052810_dqmi, Bv7_174260_epza, Bv6_151880_zpyr, Bv6_145141z2087, Bv3_069861z896, Bv5_122500_azqk, Bv_022630_dkqx, Bv_040781z7572, Bv_007131z218, Bv6_143130_jrau, Bv4_083221z1002, Bv3_070041z909, Bv3_049140_chgz, Bv_025671z2354, Bv1_020741z261, Bv2_033070_srop, Bv4_071410_jrds, Bv8_199810_whzi, Bv_030501z3553, Bv5_103020_mmxt, Bv4_092260_ddzu, Bv7_169340_mcdu,
Bv1_005720_qxpp, Bv2_026880_tzyr, Bv5_123590_kfik, Bv6_155870_mnuj, Bv3_059770_whti, Bv7_164551z2425, Bv9_221020_azmu, Bv6_128310_izqi, Bv_017281z745, Bv_005501z166, Bv_038251z6346, Bv2_041070_mhzt, Bv9_204300_zmfg, Bv1_002320_rzqd, Bv9_224880_mkke, Bv2_038390_pxtp, Bv6_128410_fmnu, Bv2_038311z488, Bv4_092730_zotp, Bv1_005180_ysgz, Bv7_164100_fmpq, Bv5_126071z1754, Bv2_041770_mykg, Bv5_116100_sjxf, Bv9_204971z3039,
Bv1_017150_ofkj, Bv9_207331z3100, Bv4_096071z1261, Bv9_206470_xukw, Bv2_039490_xiud, Bv7_179931z2671, Bv5_111850_mjdg, Bv_032591z4139, Bv_018500_xnnc, Bv8_184350_jnge, Bv8_185360_aafo, Bv5_106120_cjeh, Bv6_136070_jajm, Bv3_064271z810, Bv6_133830_crxq, Bv6_145460_qdwn, Bv5_109710_mfgh, Bv4_079440_yzxm, Bv9_225770_oyqf, Bv6_128340_soya, Bv_042031z8349, Bv4_086881z1101, Bv9_208051z3141, Bv5_110831z1497, Bv9_225760_joyj,
Bv_001621z44, Bv7_163940_ykay, Bv3_055231z698, Bv6_154760_nipz, Bv1_014981z221, Bv9_204050_pqhg, Bv9_207621z3121, Bv_003090_crmh, Bv_007100_uzfo, Bv3_070791z936, Bv9_217550_pcux, Bv5_126241z1765, Bv8_189310_cych, Bv2_038300_ztiu, Bv3_057050_qgaj, Bv5_119700_wrrt, Bv6_153220_eeph, Bv8_188200_cftu, Bv8_189761z2888, Bv6_142431z1973, Bv5_109981z1460, Bv1_017530_kpnc, Bv_012991z404, Bv6_128320_apzd, Bv6_151250_nkyw,
Bv1_015270_jcra, Bv7_165031z2452, Bv7_165911z2488, Bv_010681z321, Bv5_112691z1583, Bv7_178820_eohu, Bv2_036971z424, Bv9_206500_zxkj, Bv3_066991z824, Bv_016120_zfud, Bv1_013640_gmwi, Bv9_210360_thfz, Bv1_015220_dofr, Bv9_223570_reim, Bv5_101401z1325, Bv6_128900_npwc, Bv6_134940_madn, Bv6_144630_ykwu, Bv5_122940_fetx, Bv1_011321z79, Bv5_112391z1568, Bv_025901z2426, Bv1_000840_pchj, Bv2_046241z622, Bv1_013920_smwd,
Bv6_127730_chca, Bv6_155751z2227, Bv2_023690_jgcs, Bv8_185870_fzxh, Bv6_148560_jggh, Bv5_103500_rmra, Bv_027011z2667, Bv7_172461z2597, Bv_040570_extj, Bv4_077950_drsg, Bv6_136390_osyr, Bv4_078590_jdgt, Bv9_208311z3153, Bv6_127420_qzci, Bv2_038190_mrfp, Bv1_011961z95, Bv_029001z3137, Bv_016041z558, Bv4_095670_mnss, Bv_033111z4318, Bv_013540_iojx, Bv9_214801z3303, Bv4_090670_join, Bv_040781z7580, Bv4_073490_csui,
Bv4_093440_remc, Bv4_074160_ejeh, Bv9_225470_ayzn, Bv_016331z581, Bv_034201z4698, Bv_008700_pomc, Bv6_138880_isfm, Bv7_178241z2644, Bv4_075810_tohr, Bv8_193010_yixe, Bv9_220510_cjsi, Bv_012071z372, Bv6_152100_pkfh, Bv9_216490_wffm, Bv6_154380_aptd, Bv6_137891z1842, Bv4_084651z1038, Bv8_200511z2957, Bv6_146750_xfqj, Bv3_057900_apop, Bv3_066750_ziig, Bv3_067130_sfug, Bv6_148040_jcpx, Bv_001961z62, Bv1_000460_rcun,
Bv5_119930_kayh, Bv7_164290_weqj, Bv_003220_kikm, Bv4_080700_zksa, Bv_003930_gnkx, Bv_017931z863, Bv7_168510_pfok, Bv8_201060_epwr, Bv3_063340_diwo, Bv5_124471z1709, Bv8_201230_rrqs, Bv4_071650_nzfr, Bv_013791z435, Bv1_019380_gfqd, Bv2_034010_izgx, Bv9_225680_tdgp, Bv2_043300_jcsk, Bv_005931z185, Bv7_177381z2632, Bv1_020730_kkns, Bv6_128690_ayqe, Bv7_173590_jxuy, Bv_014530_fjxs, Bv7_159870_ekin, Bv7_168700_cttf,
Bv9_205480_cnia, Bv_041401z7918, Bv8_187651z2792, Bv_013080_kkaw, Bv9_211191z3250, Bv9_209621z3205, Bv6_127590_ksts, Bv2_039760_piee, Bv_041461z7946, Bv_008230_hsqu, Bv8_192310_rykj, Bv9_207881z3132, Bv1_009421z43, Bv9_209980_frok, Bv9_223110_ohsk, Bv4_086550_hiqq, Bv4_094571z1219, Bv7_174250_hjcg, Bv2_037100_yjco, Bv5_105671z1364, Bv1_020691z259, Bv9_220150_xkwi, Bv3_067081z828, Bv7_167471z2552, Bv1_001130_owtt,
Bv3_058590_tmnh, Bv2_024080_gqok, Bv4_087410_qejj, Bv8_186100_oxxt, Bv6_131170_gezt, Bv2_027420_jrts, Bv6_143760_egxg, Bv_025991z2441, Bv8_196560_wyic, Bv5_105690_ypsr, Bv6_135930_aphq, Bv_040061z7198, Bv8_187991z2810, Bv4_074090_xyoy, Bv6_147160_zxyi, Bv_011480_ohdg, Bv3_070001z905, Bv1_001470_scmx, Bv1_020631z256, Bv1_008580_xfzg, Bv_001830_xauc, Bv6_141381z1925, Bv4_089750_dzro, Bv1_013671z174, Bv8_197330_gfqq,
Bv8_200330_kiai, Bv8_186840_oyjh, Bv5_116230_ntjn, Bv_007691z243, Bv3_051700_sqdj, Bv8_186280_dhxf, Bv1_013371z163, Bv7_158320_xxjn, Bv7_162330_mjoz, Bv7_164931z2449, Bv7_165270_uswn, Bv6_129980_jqco, Bv6_146831z2139, Bv6_147440_tgxc, Bv6_144851z2074, Bv4_078400_ycsz, Bv8_188031z2815, Bv7_165671z2478, Bv_017530_ujiw, Bv1_019150_keap, Bv9_207720_jnnq, Bv9_211050_wuax, Bv2_042940_ftgg, Bv4_081870_uxmo, Bv8_190700_iajz,
Bv_011080_rgnn, Bv8_186300_wzfe, Bv4_097471z1303, Bv1_016390_owrk, Bv5_107621z1398, Bv7_172810_hgfi, Bv6_142720_ganf, Bv1_007850_oprm, Bv6_142131z1955, Bv5_106790_cnhz, Bv_007451z237, Bv2_045560_qnua, Bv7_160140_ozqs, Bv3_068700_tcfy, Bv_032021z3956, Bv_010481z310, Bv6_135650_wqha, Bv8_193790_xrnh, Bv7_167961z2565, Bv8_192580_zyne, Bv7_162590_fjgh, Bv2_029080_eyer, Bv3_069900_qzxi, Bv5_101950_siwa, Bv5_108110_ocra,
Bv8_195930_sasq, Bv5_125750_eywx, Bv4_086020_kiqh, Bv9_205050_pznd, Bv3_055740_ueqe, Bv6_148500_cagy, Bv_017600_emfn, Bv_010731z331, Bv3_058850_sdjs, Bv9_224630_yqiq, Bv8_199480_hepe, Bv1_009370_rmjp, Bv1_016570_yfoo, Bv9_225491z3365, Bv5_108940_xiji, Bv7_167580_sucz, Bv6_127320_cktt, Bv_032861z4248, Bv7_167470_wauz, Bv2_037050_yhwm, Bv8_200101z2951, Bv7_163521z2372, Bv6_133690_drys, Bv2_041330_wzky, Bv5_110210_dmgh,
Bv4_081130_jiwt, Bv6_141601z1934, Bv_042701z8908, Bv4_074050_fchq, Bv_016980_xdqe, Bv3_048440_nhfp, Bv8_191590_rdrm, Bv6_148171z2172, Bv9_207500_faqo, Bv7_165911z2489, Bv_042001z8303, Bv6_154130_nawn, Bv1_007870_wwur, Bv7_163900_wodc, Bv9_220170_tcdp, Bv6_152920_xnqc, Bv5_105290_ipcw, Bv_037830_gypz, Bv_042751z8960, Bv1_020680_ftta, Bv_034201z4702, Bv2_046251z624, Bv6_147521z2158, Bv_014501z474, Bv_006000_cwid,
Bv6_145270_dmdd, Bv8_187810_tkyx, Bv9_220500_yszy, Bv2_030910_gkrn, Bv6_127550_qgef, Bv2_024200_azyd, Bv_035311z5081, Bv2_029460_xgxs, Bv7_169120_jeep, Bv7_159750_dsrt, Bv4_096680_gppj, Bv2_024930_fdff, Bv8_196740_cdgh, Bv4_088071z1125, Bv7_170320_iepa, Bv4_091130_ekaa, Bv1_021821z295, Bv_013620_kkkt, Bv_020301z1338, Bv4_074700_eewx, Bv6_156081z2238, Bv7_163280_szce, Bv3_052140_kzes, Bv4_096201z1269, Bv8_202191z3012,
Bv5_118540_rshm, Bv8_187721z2798, Bv2_039651z528, Bv2_041781z580, Bv6_151310_dsnf, Bv5_124880_dagi, Bv9_208211z3147, Bv5_101561z1327, Bv9_221320_nmiy, Bv1_010171z53, Bv2_038951z495, Bv6_127850_pmaw, Bv1_007470_ymzt, Bv1_023220_cwwd, Bv5_123971z1685, Bv4_084460_fasg, Bv5_112011z1553, Bv4_070880_rshz, Bv7_163800_ayga, Bv_006700_yiux, Bv7_160290_jjtn, Bv1_014580_yhpt, Bv2_039581z526, Bv2_037091z428, Bv4_089400_kqta,
Bv5_108011z1409, Bv7_164011z2395, Bv_007020_wpzu, Bv7_167480_hucm, Bv5_126830_jtgy, Bv7_171990_sxrm, Bv5_108270_rhki, Bv4_079890_kzwa, Bv8_189551z2878, Bv_007780_wmem, Bv4_087390_mzku, Bv6_144341z2058, Bv7_176940_irqf, Bv_013740_wcmq, Bv7_171190_fmmm, Bv_007490_msyz, Bv1_020990_cdhg, Bv7_171370_pwps, Bv9_207890_mzhr, Bv2_037730_cfjg, Bv6_144310_ddjf, Bv_028311z2966, Bv_010120_aqsr, Bv4_096611z1281, Bv7_162740_nauo,
Bv8_201150_iute, Bv5_126171z1758, Bv8_189550_caik, Bv1_006040_uihe, Bv6_144140_jpxn, Bv8_188031z2814, Bv7_163960_fsog, Bv6_138661z1860, Bv_012421z381, Bv1_020720_isfk, Bv7_164711z2436, Bv9_223030_hcjt, Bv5_119650_ptiz, Bv_033360_eddc, Bv5_122380_qatp, Bv1_021011z270, Bv8_187590_wmgy, Bv_037010_qzuo, Bv6_144410_djkd, Bv_026871z2641, Bv2_030580_yqaq, Bv6_132730_mmdp, Bv8_191710_zhxc, Bv1_020510_fsru, Bv7_163890_uexd,
Bv_000471z4, Bv_033151z4339, Bv_007240_jxcn, Bv8_188141z2824, Bv1_015150_ihwg, Bv5_110881z1498, Bv_007360_czen, Bv3_061120_ofia, Bv7_175260_zwzc, Bv3_065290_tocc, Bv2_045500_kpis, Bv8_200961z2972, Bv_025510_uerx, Bv6_127670_ryze, Bv_035801z5265, Bv5_099320_joxn, Bv_001871z54, Bv5_118580_jfcs, Bv4_095350_xxiq, Bv_013130_zudu, Bv5_125410_knsa, Bv_026871z2642, Bv1_021390_sirm, Bv_015581z533, Bv_015821z547,
Bv5_126340_sngy, Bv8_199420_cywd, Bv2_035241z384, Bv2_047440_smfy, Bv_006590_dsgf, Bv3_064980_pyyw, Bv_011090_asnf, Bv6_133250_ytyg, Bv_009630_xgdu, Bv5_105961z1366, Bv8_187511z2779, Bv4_092861z1167, Bv4_085480_jqtz, Bv1_011391z82, Bv9_224540_qouo, Bv9_205601z3058, Bv_014070_rcnr, Bv9_221671z3330, Bv1_010600_zeap, Bv6_144850_qwmm, Bv1_005280_nyko, Bv4_083210_ngft, Bv5_104900_ghsa, Bv8_189480_coem, Bv8_186390_phgg,
Bv9_226131z3391, Bv5_118520_hgjc, Bv_008310_tjzx, Bv_023541z1977, Bv7_174320_zims, Bv9_205241z3055, Bv7_178450_wica, Bv_012411z378, Bv_005181z159, Bv7_173010_zyzr, Bv5_112590_xqdr, Bv5_125110_qwek, Bv2_025730_mhdi, Bv1_016020_raqw, Bv1_014481z217, Bv_016641z636, Bv6_135120_dchq, Bv7_174180_smsq, Bv4_079940_nuio, Bv2_032620_eafq, Bv4_096020_ahue, Bv_042661z8865, Bv_028451z2999, Bv4_086220_aswf, Bv7_177910_cdct,
Bv8_200671z2962, Bv6_138240_qeus, Bv5_114270_ptfe, Bv3_055260_mdpj, Bv_018971z1047, Bv7_173280_ppww, Bv5_112270_xfym, Bv3_069871z898, Bv8_187351z2769, Bv5_105590_rxqc, Bv6_140380_wjwg, Bv_016721z653, Bv3_061070_iteo, Bv2_046010_mfmp, Bv5_119360_pmak

Regulon: Bv3_066110_niai targets
